superpathway of purine deoxyribonucleosides degradation

Organism: Escherichia coli Nissle 1917
Source: ECOL316435-WGSCyc 22.0 (computationally predicted pathway/genome database)

Reaction steps:
[purine deoxyribonucleosides degradation]
1. H2O + 2'-deoxyadenosine => ammonia + 2'-deoxyinosine (EC 3.5.4.4; ADDALT-RXN)
   enzyme: Adenosine deaminase, encoded by GNBM-653
2. 2'-deoxyinosine + phosphate <=> hypoxanthine + 2'-deoxy-α-D-ribose 1-phosphate (EC 2.4.2.1; DEOXYINOPHOSPHOR-RXN)
   enzyme: Xanthosine phosphorylase, encoded by GNBM-394
   enzyme: Purine nucleoside phosphorylase, encoded by GNBM-3171
3. 2'-deoxyguanosine + phosphate <=> guanine + 2'-deoxy-α-D-ribose 1-phosphate (EC 2.4.2.1; DEOXYGUANPHOSPHOR-RXN)
   no enzyme is linked to this step in the database
4. 2'-deoxyadenosine + phosphate => adenine + 2'-deoxy-α-D-ribose 1-phosphate (EC 2.4.2.1; DEOXYADENPHOSPHOR-RXN)
   enzyme: Xanthosine phosphorylase, encoded by GNBM-394
   enzyme: Purine nucleoside phosphorylase, encoded by GNBM-3171
   follows step 2
[2'-deoxy-α-D-ribose 1-phosphate degradation]
5. 2'-deoxy-α-D-ribose 1-phosphate => 2-deoxy-D-ribose 5-phosphate (EC 5.4.2.7; D-PPENTOMUT-RXN)
   enzyme: Phosphopentomutase, encoded by GNBM-3172
   enzyme: Phosphopentomutase like, encoded by GNBM-3282
6. 2-deoxy-D-ribose 5-phosphate => acetaldehyde + D-glyceraldehyde 3-phosphate (EC 4.1.2.4; DEOXYRIBOSE-P-ALD-RXN)
   enzyme: Deoxyribose-phosphate aldolase, encoded by GNBM-3174
7. acetaldehyde + coenzyme A + NAD+ <=> acetyl-CoA + NADH + H+ (EC 1.2.1.10; ACETALD-DEHYDROG-RXN)
   enzyme: Alcohol dehydrogenase, encoded by GNBM-2521

Genes (7): GNBM-653, GNBM-394, GNBM-3171, GNBM-3172, GNBM-3282, GNBM-3174, GNBM-2521

Identifier: PWY0-1297
Pathway class: Nucleosides and Nucleotides Degradation
Sub-pathways: 2'-deoxy-α-D-ribose 1-phosphate degradation; purine deoxyribonucleosides degradation
Linked pathways: acetyl-CoA -> TCA cycle I (prokaryotic)
Evidence: computational
